Gut microbiome atlas model msp_1992: Galactose metabolism
Organism: unclassified Bacteroides (metagenomic species pangenome msp_1992)
17 reactions.
The model file names no subsystems; reactions are grouped by the subsystem or pathway that their identifiers have in BiGG, VMH, KEGG or MetaCyc, so a group may be only a fragment of its pathway.

reaction | equation | compartment | EC | gene rule | PMID
rxn00214: UDPglucose 4-epimerase | UDP-glucose <=> UDP-galactose | cytosol | 5.1.3.2 | - | -
rxn00819: Galactosylglycerol galactohydrolase | H2O + Galactosylglycerol => Glycerol + Galactose | cytosol | 3.2.1.22 | - | -
rxn00808: ATP:D-galactose 1-phosphotransferase | ATP + Galactose => ADP + D-Galactose 1-phosphate | cytosol | 2.7.1.6 | - | -
rxn00814: D-Galactose:oxygen 6-oxidoreductase | H2O + O2 + Galactose => H2O2 + H+ + D-Galactonate | cytosol | 1.1.3.9 | - | -
rxn00890: 1-alpha-D-Galactosyl-myo-inositol galactohydrolase | H2O + Galactinol => Galactose + L-Inositol | cytosol | 3.2.1.22 | - | -
rxn00977: Epimelibiose galactohydrolase | H2O + Epimelibiose => Galactose + D-Mannose | cytosol | 3.2.1.22 | - | -
rxn02093: Melibiitol galactohydrolase | H2O + Melibiitol => Galactose + Sorbitol | cytosol | 3.2.1.22 | - | -
rxn02314: ATP:D-tagatose-6-phosphate 1-phosphotransferase | ATP + D-Tagatose 6-phosphate => ADP + D-Tagatose 1,6-biphosphate | cytosol | 2.7.1.11, 2.7.1.144, 2.7.1.145, 2.7.1.56 | - | -
rxn02317: ITP:D-Tagatose 6-phosphate 1-phosphotransferase | ITP + D-Tagatose 6-phosphate <=> IDP + D-Tagatose 1,6-biphosphate | cytosol | 2.7.1.11 | - | -
rxn02315: CTP:D-Tagatose 6-phosphate 1-phosphotransferase | CTP + D-Tagatose 6-phosphate => CDP + D-Tagatose 1,6-biphosphate | cytosol | 2.7.1.11 | - | -
rxn02316: UTP:D-Tagatose 6-phosphate 1-phosphotransferase | UTP + D-Tagatose 6-phosphate => UDP + D-Tagatose 1,6-biphosphate | cytosol | 2.7.1.11 | - | -
rxn02596: a-galactosidase (stachyose) | H2O + Stachyose => Galactose + Melitose | cytosol | 3.2.1.22 | - | -
rxn00818: Raffinose galactohydrolase | H2O + Melitose => Sucrose + Galactose | cytosol | 3.2.1.22 | - | -
rxn00575: alpha-D-Glucoside glucohydrolase | H2O + Sucrose => D-Glucose + D-Fructose | cytosol | 3.2.1.20, 3.2.1.26, 3.2.1.48 | - | -
rxn03838 | H2O + Manninotriose => Galactose + Melibiose | cytosol | 3.2.1.22 | - | -
rxn00817: alpha-D-Glucoside glucohydrolase | H2O + Melibiose => D-Glucose + Galactose | cytosol | 3.2.1.20, 3.2.1.22 | - | -
rxn06934: Protein-N(pai)-phosphohistidine:sugar N(pai)-phosphotransferase | H+ + Dulcose + Protein N-pros-phosphohistidine => Galactitol 1-phosphate + Protein histidine | cytosol | 2.7.1.69 | - | -